# DNA replication - Sulfitobacter faviae
KEGG pathway sfav03030
Organism: Sulfitobacter faviae (Prokaryotes > Bacteria > Alphaproteobacteria > Sulfitobacter)
Derived from the reference map by orthology, which does not show that the pathway is active here.
Class: Genetic Information Processing > Replication and repair

[Genes]
* dnaQ (PL335_00390): DNA polymerase III subunit epsilon [K02342; EC 2.7.7.7]
* dnaE (PL335_12945): DNA polymerase III subunit alpha [K02337; EC 2.7.7.7]
* PL335_14455: DNA polymerase III subunit gamma/tau [K02343; EC 2.7.7.7]
* PL335_09765: DNA polymerase III subunit delta' [K02341; EC 2.7.7.7]
* PL335_01810: DNA polymerase III subunit delta [K02340; EC 2.7.7.7]
* PL335_08260: DNA polymerase III subunit chi [K02339; EC 2.7.7.7]
* dnaN (PL335_00010): DNA polymerase III subunit beta [K02338; EC 2.7.7.7]
* PL335_08835: replicative DNA helicase [K02314; EC 5.6.2.3]
* dnaG (PL335_10450): DNA primase [K02316; EC 2.7.7.101]
* PL335_06675: single-stranded DNA-binding protein [K03111]
* rnhA (PL335_14775): ribonuclease HI [K03469; EC 3.1.26.4]
* PL335_01715: ribonuclease HII [K03470; EC 3.1.26.4]
* polA (PL335_15055): DNA polymerase I [K02335; EC 2.7.7.7]
* ligA (PL335_06795): NAD-dependent DNA ligase LigA [K01972; EC 6.5.1.2]
